1,6-anhydro-N-acetylmuramate degradation in Mesorhizobium denitrificans

Class: Amino-sugar metabolism. Proteins placed by automatic annotation (unreviewed entries).

Member: anhydro-N-acetylmuramic acid kinase (EC 2.7.1.170). Genes: anmK (DY251_18050, A0A371X742)
  1,6-anhydro-N-acetyl-beta-muramate + ATP + H2O = N-acetyl-D-muramate 6-phosphate + ADP + H(+) [RHEA:24952]
